Organism: Cereibacter azotoformans. Proteins placed by automatic annotation (unreviewed entries).

Member: ureidoglycolate lyase (EC 4.3.2.3). Genes: allA (C8J28_112131, A0A2T5K339)
  (S)-ureidoglycolate = urea + glyoxylate [RHEA:11304]

Pathway: (S)-allantoin degradation (nitrogen metabolism) in Cereibacter azotoformans.
